Biotin metabolism - Pseudothermotoga lettingae
KEGG pathway tle00780
Organism: Pseudothermotoga lettingae (Prokaryotes > Bacteria > Thermotogota > Pseudothermotoga)
Genes are placed on KEGG's reference pathway by orthology. The organism may not use every step.
Class: Metabolism > Metabolism of cofactors and vitamins

Pimeloyl-ACP biosynthesis, BioC-BioH pathway, malonyl-ACP => pimeloyl-ACP (module M00572, partly present):
(1) Malonyl-[acyl-carrier protein] => Malonyl-[acp] methyl ester. Reaction R09543. No gene is listed for this step.
(2) Malonyl-[acp] methyl ester => 3-Ketoglutaryl-[acp] methyl ester. Malonyl-[acp] methyl ester + Malonyl-[acyl-carrier protein] <=> 3-Ketoglutaryl-[acp] methyl ester + CO2 + Acyl-carrier protein (R10115, EC 2.3.1.179). Catalysed by 3-oxoacyl-[acyl-carrier-protein] synthase II: Tlet_0427.
(3) 3-Ketoglutaryl-[acp] methyl ester => 3-Hydroxyglutaryl-[acp] methyl ester. 3-Ketoglutaryl-[acp] methyl ester + NADPH + H+ <=> 3-Hydroxyglutaryl-[acp] methyl ester + NADP+ (R10116, EC 1.1.1.100). Catalysed by 3-oxoacyl-[acyl-carrier protein] reductase: Tlet_1069.
(4) 3-Hydroxyglutaryl-[acp] methyl ester => Enoylglutaryl-[acp] methyl ester. 3-Hydroxyglutaryl-[acp] methyl ester <=> Enoylglutaryl-[acp] methyl ester + H2O (R10117, EC 4.2.1.59). Catalysed by 3-hydroxyacyl-[acyl-carrier-protein] dehydratase: Tlet_0428.
(5) Enoylglutaryl-[acp] methyl ester => Glutaryl-[acp] methyl ester. Reaction R10118. No gene is listed for this step.
(6) Glutaryl-[acp] methyl ester => 3-Ketopimeloyl-[acp] methyl ester. Glutaryl-[acp] methyl ester + Malonyl-[acyl-carrier protein] <=> 3-Ketopimeloyl-[acp] methyl ester + CO2 + Acyl-carrier protein (R10119, EC 2.3.1.179). Catalysed by 3-oxoacyl-[acyl-carrier-protein] synthase II: Tlet_0427.
(7) 3-Ketopimeloyl-[acp] methyl ester => 3-Hydroxypimeloyl-[acp] methyl ester. 3-Ketopimeloyl-[acp] methyl ester + NADPH + H+ <=> 3-Hydroxypimeloyl-[acp] methyl ester + NADP+ (R10120, EC 1.1.1.100). Catalysed by 3-oxoacyl-[acyl-carrier protein] reductase: Tlet_1069.
(8) 3-Hydroxypimeloyl-[acp] methyl ester => Enoylpimeloyl-[acp] methyl ester. 3-Hydroxypimeloyl-[acp] methyl ester <=> Enoylpimeloyl-[acp] methyl ester + H2O (R10121, EC 4.2.1.59). Catalysed by 3-hydroxyacyl-[acyl-carrier-protein] dehydratase: Tlet_0428.
(9) Enoylpimeloyl-[acp] methyl ester => Pimeloyl-[acyl-carrier protein] methyl ester. Reaction R10122. No gene is listed for this step.
(10) Pimeloyl-[acyl-carrier protein] methyl ester => Pimeloyl-[acyl-carrier protein]. Reaction R09725. No gene is listed for this step.

Further reactions:
* Dethiobiotin => Biotin. Dethiobiotin + Sulfur donor + 2 S-Adenosyl-L-methionine + 2 e- + 2 H+ <=> Biotin + 2 L-Methionine + 2 5'-Deoxyadenosine (R01078, EC 2.8.1.6). Catalysed by biotin synthase: Tlet_1746.
* Biotin => Biotinyl-5'-AMP. ATP + Biotin <=> Diphosphate + Biotinyl-5'-AMP (R01074, EC 6.3.4.15). Catalysed by BirA family transcriptional regulator, biotin operon repressor / biotin---[acetyl-CoA-carboxylase] ligase: Tlet_0506.
* Biotinyl-5'-AMP => Holo-[carboxylase]. Biotinyl-5'-AMP + Apo-[carboxylase] <=> AMP + Holo-[carboxylase] (R05145, EC 6.3.4.15). Catalysed by BirA family transcriptional regulator, biotin operon repressor / biotin---[acetyl-CoA-carboxylase] ligase: Tlet_0506.
